Chagas disease - Macaca fascicularis (crab-eating macaque)
KEGG pathway mcf05142
Organism: Macaca fascicularis (crab-eating macaque) (Eukaryotes > Animals > Mammals > Primates)
Derived from the reference map by orthology, which does not show that the pathway is active here.
Class: Human Diseases > Infectious disease: parasitic

Trypanosoma cruzi is an intracellular protozoan parasite that causes Chagas disease, also called American trypanosomiasis. The parasite life cycle involves hematophagous reduviid bugs as vectors. Once parasites enter the host body, they invade diverse host cells including cardiomyocytes. Establishment of infection depends on various parasite molecules such as cruzipain, oligopeptidase B, and trans-sialidase that activate Ca2+ signaling. Internalized parasites escape from the parasitophorous vacuole using secreted pore-forming TcTOX molecule and replicate in the cytosol. Multiplied parasites eventually lyse infected host cells and are released in the circulation. During these events, the parasites manipulate host innate immunity and elicit cardiomyocyte hypertrophy. T lymphocyte responses are also disturbed.

[Interactions and regulation (reference wiring, genes placed by orthology)]
- TLR4 indirectly activates TICAM1.
- TICAM1 indirectly induces expression of IFNB1, CCL5 and CCL2.
- IFNG activates IFNGR1/IFNGR2.
- IFNGR1/IFNGR2 indirectly activates NOS2/102121432 [NOS2].
- TNF activates TNFRSF1A.
- TNFRSF1A indirectly activates NOS2/102121432 [NOS2].
- The complex of TLR6 + TLR2 activates MYD88.
- MYD88 activates IRAK1/IRAK4.
- MYD88 indirectly activates NOS2/102121432 [NOS2].
- IRAK1/IRAK4 activates TRAF6.
- TRAF6 indirectly activates MAP2K4 and IKBKG group (IKBKG, CHUK, IKBKB, 135964355 [IKBKG]).
- TRAF6 indirectly activates MAPK3/MAPK1 and MAPK12 group (MAPK12, MAPK13, MAPK14, MAPK11) by phosphorylation.
- MAP2K4 activates MAPK9/MAPK10/MAPK8 by phosphorylation.
- MAPK9/MAPK10/MAPK8 activates FOS/JUN by phosphorylation.
- FOS/JUN induces expression of IFNB1, CCL5, CCL2, TNF, IL12A/IL12B, IL6, CXCL8 and CCL3 group (CCL3, 102118223 [CCL3], 102119743 [CCL3], 135967619 [CCL3]).
- MAPK12 group activates FOS/JUN.
- MAPK12 group indirectly activates PPP2R1B group (PPP2R1B, PPP2R1A, PPP2R2A, PPP2R2C, PPP2R2B, PPP2R2D, PPP2CA, PPP2CB).
- PPP2R1B group inhibits IRAK1/IRAK4 by dephosphorylation.
- MAPK3/MAPK1 activates FOS/JUN.
- IKBKG group phosphorylates NFKBIA.
- NFKBIA dissociates from NFKB1/RELA.
- NFKB1/RELA activates PPP2R1B group.
- NFKB1/RELA induces expression of IL1B.
- CALR inhibits C1QA/C1QB/C1QC.
- IL10 indirectly inhibits NOS2/102121432 [NOS2].
- TGFB1/TGFB2/TGFB3 indirectly inhibits NOS2/102121432 [NOS2].
- ACE/102127700 [ACE] inhibits KNG1.
- KNG1 activates BDKRB2.
- BDKRB2 activates GNAQ group (GNAQ, GNA11, GNA14, GNA15).
- GNAQ group indirectly activates PLCB4 group (PLCB4, PLCB3, PLCB2, PLCB1).
- GNAI2 group (GNAI2, GNAI3, GNAI1, GNAO1) indirectly activates PLCB4 group.
- GNAS/GNAL/107126444 [GNAS] indirectly activates ADCY1.
- PIK3R1 group (PIK3R1, PIK3R2, PIK3R3, PIK3CA, PIK3CB, PIK3CD) activates AKT2/AKT1/AKT3 via Phosphatidylinositol-3,4,5-trisphosphate.
- FASLG activates FAS.
- FAS activates FADD.
- FADD activates CASP8.
- FADD binds CFLAR.
- CFLAR inhibits CASP8.
- TNFRSF1A indirectly activates FADD.
- The complex of TGFBR1 + TGFBR2 activates SMAD2 by phosphorylation.
- SMAD2 induces expression of SERPINE1.
- FAS indirectly activates CASP8.
- CASP8 indirectly activates NFKBIA.
- NFKB1/RELA induces expression of IL2.
- CD3D group (CD3D, CD3E, CD3G, CD247) indirectly activates CASP8.

[Genes]
- PIK3CA (102122725): phosphatidylinositol 4,5-bisphosphate 3-kinase catalytic subunit alpha isoform isoform X1 [K00922; EC 2.7.1.153]
- PIK3CB (102142026): phosphatidylinositol 4,5-bisphosphate 3-kinase catalytic subunit beta isoform [K00922; EC 2.7.1.153]
- PIK3CD (102143464): phosphatidylinositol 4,5-bisphosphate 3-kinase catalytic subunit delta isoform isoform X1 [K00922; EC 2.7.1.153]
- 102127700: LOW QUALITY PROTEIN: angiotensin-converting enzyme-like protein Ace3 [K01283; EC 3.4.15.1]
- ACE (102128376): angiotensin-converting enzyme [K01283; EC 3.4.15.1]
- FADD (101866285): FAS-associated death domain protein [K02373]
- NFKB1 (102138273): nuclear factor NF-kappa-B p105 subunit isoform X3 [K02580]
- PIK3R1 (101866246): phosphatidylinositol 3-kinase regulatory subunit alpha isoform X2 [K02649]
- PIK3R2 (102124804): phosphatidylinositol 3-kinase regulatory subunit beta [K02649]
- PIK3R3 (102137291): phosphatidylinositol 3-kinase regulatory subunit gamma isoform X1 [K02649]
- TNF (102139631): tumor necrosis factor [K03156]
- TNFRSF1A (102135285): tumor necrosis factor receptor superfamily member 1A [K03158]
- TRAF6 (102128596): TNF receptor-associated factor 6 [K03175; EC 2.3.2.27]
- PPP2R1B (101865477): serine/threonine-protein phosphatase 2A 65 kDa regulatory subunit A beta isoform isoform X4 [K03456]
- PPP2R1A (101867273): serine/threonine-protein phosphatase 2A 65 kDa regulatory subunit A alpha isoform [K03456]
- KNG1 (102124671): kininogen-1 [K03898]
- BDKRB2 (107126378): B2 bradykinin receptor [K03916]
- SERPINE1 (102147003): plasminogen activator inhibitor 1 [K03982]
- C1QA (107126479): complement C1q subcomponent subunit A [K03986]
- C1QB (102139434): complement C1q subcomponent subunit B [K03987]
- C1QC (102130549): complement C1q subcomponent subunit C isoform X1 [K03988]
- C3 (102131458): complement C3 [K03990]
- PPP2R2A (101926197): serine/threonine-protein phosphatase 2A 55 kDa regulatory subunit B alpha isoform isoform X2 [K04354]
- PPP2R2C (101926525): serine/threonine-protein phosphatase 2A 55 kDa regulatory subunit B gamma isoform isoform X2 [K04354]
- PPP2R2B (102125257): serine/threonine-protein phosphatase 2A 55 kDa regulatory subunit B beta isoform isoform X1 [K04354]
- PPP2R2D (102142696): serine/threonine-protein phosphatase 2A 55 kDa regulatory subunit B delta isoform isoform X1 [K04354]
- MAPK3 (102116996): mitogen-activated protein kinase 3 isoform X1 [K04371; EC 2.7.11.24]
- MAPK1 (102145011): mitogen-activated protein kinase 1 [K04371; EC 2.7.11.24]
- FOS (102143716): protein C-Fos [K04379]
- PPP2CA (101864925): serine/threonine-protein phosphatase 2A catalytic subunit alpha isoform isoform X3 [K04382; EC 3.1.3.16]
- PPP2CB (102137928): serine/threonine-protein phosphatase 2A catalytic subunit beta isoform isoform X1 [K04382; EC 3.1.3.16]
- TGFBR2 (102134273): TGF-beta receptor type-2 isoform X1 [K04388; EC 2.7.11.30]
- FASLG (102139406): tumor necrosis factor ligand superfamily member 6 [K04389]
- FAS (135964343): tumor necrosis factor receptor superfamily member 6 isoform X1 [K04390]
- CASP8 (101865354): caspase-8 isoform X3 [K04398; EC 3.4.22.61]
- MAP2K4 (102125035): dual specificity mitogen-activated protein kinase kinase 4 isoform X1 [K04430; EC 2.7.12.2]
- MAPK9 (102118497): mitogen-activated protein kinase 9 isoform X1 [K04440; EC 2.7.11.24]
- MAPK10 (102121272): mitogen-activated protein kinase 10 isoform X1 [K04440; EC 2.7.11.24]
- MAPK8 (102126339): mitogen-activated protein kinase 8 isoform X2 [K04440; EC 2.7.11.24]
- MAPK12 (101867305): mitogen-activated protein kinase 12 isoform X1 [K04441; EC 2.7.11.24]
- MAPK13 (101867352): mitogen-activated protein kinase 13 isoform X2 [K04441; EC 2.7.11.24]
- MAPK14 (101926770): mitogen-activated protein kinase 14 isoform X3 [K04441; EC 2.7.11.24]
- MAPK11 (102134421): mitogen-activated protein kinase 11 isoform X1 [K04441; EC 2.7.11.24]
- JUN (102126446): transcription factor Jun [K04448]
- AKT2 (102132744): RAC-beta serine/threonine-protein kinase isoform X1 [K04456; EC 2.7.11.1]
- AKT1 (102142406): RAC-alpha serine/threonine-protein kinase [K04456; EC 2.7.11.1]
- AKT3 (102144461): RAC-gamma serine/threonine-protein kinase isoform X4 [K04456; EC 2.7.11.1]
- CHUK (102115964): inhibitor of nuclear factor kappa-B kinase subunit alpha isoform X1 [K04467; EC 2.7.11.10]
- SMAD2 (101925163): mothers against decapentaplegic homolog 2 isoform X1 [K04500]
- IL1B (102119749): interleukin-1 beta [K04519]
- GNAO1 (102131761): guanine nucleotide-binding protein G(o) subunit alpha isoform X1 [K04534]
- GNAI2 (101926144): guanine nucleotide-binding protein G(I) subunit alpha-2 [K04630]
- GNAI3 (102119905): guanine nucleotide-binding protein G(I) subunit alpha-3 [K04630]
- GNAI1 (102140224): guanine nucleotide-binding protein G(I) subunit alpha-1 isoform X1 [K04630]
- GNAS (102145630): guanine nucleotide-binding protein G(s) subunit alpha isoform X15 [K04632]
- 107126444: neuroendocrine secretory protein 55 [K04632]
- GNAL (102137826): guanine nucleotide-binding protein G(olf) subunit alpha isoform X2 [K04633]
- GNAQ (102130397): guanine nucleotide-binding protein G(q) subunit alpha isoform X1 [K04634]
- GNA11 (102123885): guanine nucleotide-binding protein subunit alpha-11 [K04635]
- GNA14 (101866007): guanine nucleotide-binding protein subunit alpha-14 [K04636]
- GNA15 (102133761): guanine nucleotide-binding protein subunit alpha-15 isoform X1 [K04637]
- TGFBR1 (102115287): TGF-beta receptor type-1 isoform X3 [K04674; EC 2.7.11.30]
- IFNG (102128291): interferon gamma [K04687]
- CFLAR (101867183): CASP8 and FADD-like apoptosis regulator isoform X1 [K04724]
- MYD88 (101866832): myeloid differentiation primary response protein MyD88 isoform X1 [K04729]
- IRAK1 (102134829): interleukin-1 receptor-associated kinase 1 isoform X1 [K04730; EC 2.7.11.1]
- IRAK4 (102140231): interleukin-1 receptor-associated kinase 4 isoform X1 [K04733; EC 2.7.11.1]
- NFKBIA (101867458): NF-kappa-B inhibitor alpha [K04734]
- RELA (101867324): transcription factor p65 isoform X1 [K04735]
- IFNGR1 (101866179): interferon gamma receptor 1 isoform X4 [K05132]
- IFNGR2 (102138221): interferon gamma receptor 2 isoform X2 [K05133]
- IL6 (102138971): interleukin-6 precursor [K05405]
- IL12A (102115316): interleukin-12 subunit alpha [K05406]
- 102118223: C-C motif chemokine 3-like 1 [K05408]
- 102119743: C-C motif chemokine 3-like [K05408]
- CCL3 (102136134): C-C motif chemokine 3 [K05408]
- 135967619: C-C motif chemokine 3-like 1 [K05408]
- IFNB1 (102115670): interferon beta [K05415]
- IL12B (102124858): interleukin-12 subunit beta [K05425]
- IL2 (102129830): interleukin-2 [K05429]
- IL10 (102133450): interleukin-10 [K05443]
- TICAM1 (102122857): TIR domain-containing adapter molecule 1 [K05842]
- PLCB4 (101925220): 1-phosphatidylinositol 4,5-bisphosphate phosphodiesterase beta-4 isoform X2 [K05858; EC 3.1.4.11]
- PLCB3 (102123165): 1-phosphatidylinositol 4,5-bisphosphate phosphodiesterase beta-3 [K05858; EC 3.1.4.11]
- PLCB2 (102136896): 1-phosphatidylinositol 4,5-bisphosphate phosphodiesterase beta-2 isoform X1 [K05858; EC 3.1.4.11]
- PLCB1 (102140615): 1-phosphatidylinositol 4,5-bisphosphate phosphodiesterase beta-1 isoform X1 [K05858; EC 3.1.4.11]
- CD3D (102133701): T-cell surface glycoprotein CD3 delta chain isoform X3 [K06450]
- CD3E (102133065): T-cell surface glycoprotein CD3 epsilon chain isoform X1 [K06451]
- CD3G (102134381): T-cell surface glycoprotein CD3 gamma chain isoform X1 [K06452]
- CD247 (102118501): T-cell surface glycoprotein CD3 zeta chain isoform X1 [K06453]
- IKBKB (102146604): inhibitor of nuclear factor kappa-B kinase subunit beta isoform X1 [K07209; EC 2.7.11.10]
- IKBKG (102115368): NF-kappa-B essential modulator isoform X1 [K07210]
- 135964355: NF-kappa-B essential modulator isoform X1 [K07210]
- ADCY1 (102147015): adenylate cyclase type 1 isoform X1 [K08041; EC 4.6.1.1]
- CALR (102121336): calreticulin [K08057]
- CXCL8 (102127272): interleukin-8 [K10030]
- TLR2 (102146068): toll-like receptor 2 isoform X1 [K10159]
- TLR4 (102136906): toll-like receptor 4 isoform X1 [K10160]
- TLR6 (102139888): toll-like receptor 6 [K10169]
- CCL5 (107127795): C-C motif chemokine 5 [K12499]
- 102121432: LOW QUALITY PROTEIN: nitric oxide synthase, inducible [K13241; EC 1.14.13.39]
- NOS2 (135967611): nitric oxide synthase, inducible isoform X1 [K13241; EC 1.14.13.39]
- TGFB1 (102129546): transforming growth factor beta-1 proprotein isoform X2 [K13375]
- TGFB2 (101925182): transforming growth factor beta-2 proprotein isoform X1 [K13376]
- TGFB3 (102119907): transforming growth factor beta-3 proprotein isoform X1 [K13377]
- CCL2 (102135739): C-C motif chemokine 2 [K14624]
